Organism: Schrenkiella parvula
Source: MapMan bin assignment (PLAZA 5.0)

Genes assigned to this bin (2):
- Sp3g30690
- Sp7g33190

MapMan bin: Vesicle trafficking > post-Golgi trafficking > clathrin coated vesicle (CCV) machinery > AP-1 trans-Golgi network cargo adaptor complex > small subunit sigma (AP1S)
Identifier: 22.3.1.2.4
Parent bin: Vesicle trafficking > post-Golgi trafficking > clathrin coated vesicle (CCV) machinery > AP-1 trans-Golgi network cargo adaptor complex
